Organism: Fimbriiglobus ruber. Proteins placed by automatic annotation (unreviewed entries).

Sub-pathway: (S)-dihydroorotate from bicarbonate
Step 1 of 3: carbamoyl-phosphate synthase (glutamine-hydrolyzing) (EC 6.3.5.5); glutaminase (EC 3.5.1.2). Genes: carA (FRUB_07328, A0A225DI13)
  hydrogencarbonate + L-glutamine + 2 ATP + H2O = carbamoyl phosphate + L-glutamate + 2 ADP + phosphate + 2 H(+) [RHEA:18633]
  L-glutamine + H2O = L-glutamate + NH4(+) [RHEA:15889]
Step 1 of 3: carbamoyl-phosphate synthase (glutamine-hydrolyzing) (EC 6.3.5.5); carbamoyl-phosphate synthase (ammonia) (EC 6.3.4.16). Genes: carB (FRUB_08643, A0A225D3B2)
  hydrogencarbonate + L-glutamine + 2 ATP + H2O = carbamoyl phosphate + L-glutamate + 2 ADP + phosphate + 2 H(+) [RHEA:18633]
  hydrogencarbonate + NH4(+) + 2 ATP = carbamoyl phosphate + 2 ADP + phosphate + 2 H(+) [RHEA:18029]
Step 2 of 3: aspartate carbamoyltransferase (EC 2.1.3.2). Genes: FRUB_06749 (A0A225DKA7)
  carbamoyl phosphate + L-aspartate = N-carbamoyl-L-aspartate + phosphate + H(+) [RHEA:20013]
Step 3 of 3: dihydroorotase (EC 3.5.2.3). Genes: pyrC (FRUB_08399, A0A225DES5)
  (S)-dihydroorotate + H2O = N-carbamoyl-L-aspartate + H(+) [RHEA:24296]

Sub-pathway: orotate from (S)-dihydroorotate (quinone route)
Step 1 of 1: dihydroorotate dehydrogenase (quinone) (EC 1.3.5.2). Genes: FRUB_04697 (A0A225DWV0)
  (S)-dihydroorotate + a quinone = orotate + a quinol [RHEA:30187]

Sub-pathway: UMP from orotate
Step 1 of 2: orotate phosphoribosyltransferase (EC 2.4.2.10). Genes: pyrE (FRUB_08732, A0A225DG77)
  orotidine 5'-phosphate + diphosphate = orotate + 5-phospho-alpha-D-ribose 1-diphosphate [RHEA:10380]
Step 2 of 2: orotidine-5'-phosphate decarboxylase (EC 4.1.1.23). Genes: pyrF (FRUB_08738, A0A225DIH9)
  orotidine 5'-phosphate + H(+) = UMP + CO2 [RHEA:11596]

Pathway: UMP biosynthesis via de novo pathway (pyrimidine metabolism) in Fimbriiglobus ruber.
